L-lysine degradation via saccharopine pathway in Bradyrhizobium erythrophlei

Class: Amino-acid degradation. Proteins placed by automatic annotation (unreviewed entries).

Sub-pathway: glutaryl-CoA from L-lysine
Step 6 of 6: dihydrolipoyllysine-residue succinyltransferase (EC 2.3.1.61). Genes: SAMN05444170_2597 (A0A1M7TT52)
  N(6)-[(R)-dihydrolipoyl]-L-lysyl-[protein] + succinyl-CoA = N(6)-[(R)-S(8)-succinyldihydrolipoyl]-L-lysyl-[protein] + CoA [RHEA:15213]
